Regulon: MLOC_52112 targets
Species: Hordeum vulgare
Database: PlantRegMap
Method: promoter motif matches that lie in conserved elements or pass the FunTFBS conservation filter

Targets with a functional binding site (FunTFBS) (12):
MLOC_57021, MLOC_53016, MLOC_74541, MLOC_76480, MLOC_53730, MLOC_16344, MLOC_55464, MLOC_71858, MLOC_52660, MLOC_61260, MLOC_44749, MLOC_72783

Targets with a motif in a conserved element (54):
MLOC_10360, MLOC_12077, MLOC_12172, MLOC_12219, MLOC_13099, MLOC_17011, MLOC_19829, MLOC_19898, MLOC_20994, MLOC_22815, MLOC_23578, MLOC_24560, MLOC_34919, MLOC_35019, MLOC_35155, MLOC_36505, MLOC_36739, MLOC_36760, MLOC_3686, MLOC_37225, MLOC_37787, MLOC_39545, MLOC_39568, MLOC_4667, MLOC_51164,
MLOC_51314, MLOC_51933, MLOC_52092, MLOC_52238, MLOC_52911, MLOC_53744, MLOC_54417, MLOC_54919, MLOC_57143, MLOC_60073, MLOC_60897, MLOC_61582, MLOC_62985, MLOC_63136, MLOC_64240, MLOC_65575, MLOC_66562, MLOC_67453, MLOC_6955, MLOC_70684, MLOC_72921, MLOC_73974, MLOC_74819, MLOC_74873, MLOC_7518,
MLOC_79106, MLOC_8076, MLOC_81415, MLOC_81643
